Chorismate biosynthesis in Enterococcus rotai

Class: Metabolic intermediate biosynthesis. Proteins placed by automatic annotation (unreviewed entries).

Sub-pathway: chorismate from D-erythrose 4-phosphate and phosphoenolpyruvate
Step 1 of 7: 3-deoxy-7-phosphoheptulonate synthase (EC 2.5.1.54). Genes: ATZ35_13410 (A0A0U2X196)
  D-erythrose 4-phosphate + phosphoenolpyruvate + H2O = 7-phospho-2-dehydro-3-deoxy-D-arabino-heptonate + phosphate [RHEA:14717]
Step 2 of 7: 3-dehydroquinate synthase (EC 4.2.3.4). Genes: aroB (ATZ35_13010, A0A0U2VKI8)
  7-phospho-2-dehydro-3-deoxy-D-arabino-heptonate = 3-dehydroquinate + phosphate [RHEA:21968]
Step 3 of 7: 3-dehydroquinate dehydratase (EC 4.2.1.10). Genes: aroD (ATZ35_12615, A0A0U2MYB9)
  3-dehydroquinate = 3-dehydroshikimate + H2O [RHEA:21096]
Step 4 of 7: shikimate dehydrogenase (NADP(+)) (EC 1.1.1.25); quinate/shikimate dehydrogenase [NAD(P)(+)] (EC 1.1.1.282); quinate/shikimate dehydrogenase (NAD(+)) (EC 1.1.1.24). Genes: aroE (ATZ35_12605, A0A0U2XH33)
  shikimate + NADP(+) = 3-dehydroshikimate + NADPH + H(+) [RHEA:17737]
  shikimate + NAD(+) = 3-dehydroshikimate + NADH + H(+) [RHEA:17741]
  L-quinate + NAD(+) = 3-dehydroquinate + NADH + H(+) [RHEA:22364]
Step 4 of 7: shikimate dehydrogenase (NADP(+)) (EC 1.1.1.25); quinate/shikimate dehydrogenase [NAD(P)(+)] (EC 1.1.1.282); quinate/shikimate dehydrogenase (NAD(+)) (EC 1.1.1.24). Genes: aroE (ATZ35_13000, A0A0U2X0Z3)
  shikimate + NADP(+) = 3-dehydroshikimate + NADPH + H(+) [RHEA:17737]
  L-quinate + NAD(+) = 3-dehydroquinate + NADH + H(+) [RHEA:22364]
  shikimate + NAD(+) = 3-dehydroshikimate + NADH + H(+) [RHEA:17741]
Step 5 of 7: shikimate kinase (EC 2.7.1.71). Genes: aroK (ATZ35_13030, A0A0U2XD03)
  shikimate + ATP = 3-phosphoshikimate + ADP + H(+) [RHEA:13121]
Step 6 of 7: 3-phosphoshikimate 1-carboxyvinyltransferase (EC 2.5.1.19). Genes: aroA (ATZ35_13025, A0A0U2VUL6)
  3-phosphoshikimate + phosphoenolpyruvate = 5-O-(1-carboxyvinyl)-3-phosphoshikimate + phosphate [RHEA:21256]
Step 7 of 7: chorismate synthase (EC 4.2.3.5). Genes: aroC (ATZ35_13015, A0A0U2XLB0)
  5-O-(1-carboxyvinyl)-3-phosphoshikimate = chorismate + phosphate [RHEA:21020]
